A KEGG organism pathway
Organism: Deinococcus puniceus (Prokaryotes > Bacteria > Deinococcota > Deinococcus)
Derived from the reference map by orthology, which does not show that the pathway is active here.

[Genes]
SU48_10425: transcription-repair coupling factor [K03723; EC 5.6.2.4]
SU48_06865: excinuclease ABC subunit A [K03701]
SU48_10600: excinuclease ABC subunit B [K03702]
SU48_07270: excinuclease ABC subunit C [K03703]
SU48_06510: ATPase AAA [K03657; EC 5.6.2.4]
SU48_11635: DNA helicase UvrD [K03657; EC 5.6.2.4]
SU48_09850: DNA polymerase I [K02335; EC 2.7.7.7]
SU48_04620: NAD-dependent DNA ligase LigA [K01972; EC 6.5.1.2]

This pathway is Nucleotide excision repair - Deinococcus puniceus.
KEGG pathway dpu03420
Class: Genetic Information Processing > Replication and repair
